A KEGG organism pathway
Organism: Francisella opportunistica (Prokaryotes > Bacteria > other Gammaproteobacteria > Francisella)
Genes are placed on KEGG's reference pathway by orthology. The organism may not use every step.

[Genes]
- mfd (CGC45_05325): transcription-repair coupling factor [K03723; EC 5.6.2.4]
- CGC45_05850: excinuclease ABC subunit A [K03701]
- CGC45_03315: excinuclease ABC subunit B [K03702]
- CGC45_04835: excinuclease ABC subunit C [K03703]
- CGC45_04590: ATP-dependent helicase [K03657; EC 5.6.2.4]
- uvrD (CGC45_07885): DNA helicase II [K03657; EC 5.6.2.4]
- CGC45_07935: DNA polymerase I [K02335; EC 2.7.7.7]
- CGC45_02215: DNA ligase (NAD(+)) LigA [K01972; EC 6.5.1.2]

Name of this pathway: Nucleotide excision repair - Francisella opportunistica
KEGG pathway foo03420
Class: Genetic Information Processing > Replication and repair
